Glycine, serine and threonine metabolism in unclassified Collinsella (metagenomic species pangenome msp_1159)
Subsystem of Gut microbiome atlas model msp_1159, a genome-scale metabolic model of unclassified Collinsella (metagenomic species pangenome msp_1159). It holds 14 reactions.
The model file names no subsystems; reactions are grouped by the subsystem or pathway that their identifiers have in BiGG, VMH, KEGG or MetaCyc, so a group may be only a fragment of its pathway.

reaction | equation | compartment | EC | gene rule | PMID
ATP:L-aspartate 4-phosphotransferase | ATP + L-Aspartate + H+ <=> ADP + 4-Phospho-L-aspartate | cytosol | 2.7.2.4 | - | -
L-Aspartate-4-semialdehyde:NADP+ oxidoreductase (phosphorylating) | NADP + Phosphate + L-Aspartate4-semialdehyde <=> NADPH + 4-Phospho-L-aspartate | cytosol | 1.2.1.11 | - | -
Sarcosine:oxygen oxidoreductase (demethylating) | H2O + O2 + Sarcosine => H2O2 + Glycine + Formaldehyde | cytosol | 1.5.3.1 | - | -
L-Threonine acetaldehyde-lyase | Glycine + Acetaldehyde => L-Threonine | cytosol | 4.1.2.5 | - | -
L-threonine ammonia-lyase | L-Threonine => NH3 + 2-Oxobutyrate | cytosol | 4.3.1.19 | - | -
5,10-Methylenetetrahydrofolate:glycine hydroxymethyltransferase | H2O + Glycine + 5-10-Methylenetetrahydrofolate <=> L-Serine + Tetrahydrofolate | cytosol | 2.1.2.1 | - | -
L-serine ammonia-lyase | L-Serine => NH3 + Pyruvate | cytosol | 4.2.1.13, 4.3.1.15, 4.3.1.17, 4.3.1.19 | - | -
L-Serine hydro-lyase (adding indoleglycerol-phosphate) | L-Serine + Indoleglycerol phosphate => H2O + L-Tryptophan + Glyceraldehyde3-phosphate | cytosol | 4.2.1.20 | - | -
glycine:lipoylprotein oxidoreductase (decarboxylating and | Glycine + H+ + Lipoylprotein => CO2 + S-Aminomethyldihydrolipoylprotein | cytosol | 1.4.4.2 | - | -
L-Allothreonine acetaldehyde-lyase | L-Allothreonine => Glycine + Acetaldehyde | cytosol | 4.1.2.5 | - | -
3-Phospho-D-glycerate:NAD+ 2-oxidoreductase | NADH + H+ + 3-Phosphonooxypyruvate => NAD + 3-Phosphoglycerate | cytosol | 1.1.1.95 | - | -
3-Phosphoserine:2-oxoglutarate aminotransferase | 2-Oxoglutarate + phosphoserine <=> L-Glutamate + 3-Phosphonooxypyruvate | cytosol | 2.6.1.52 | - | -
L-2,4-diaminobutyrate:2-oxoglutarate 4-aminotransferase | L-Glutamate + L-Aspartate4-semialdehyde <=> 2-Oxoglutarate + L-2,4-Diaminobutyrate | cytosol | 2.6.1.76 | - | -
L-2,4-diaminobutanoate carboxy-lyase | H+ + L-2,4-Diaminobutyrate => CO2 + 1,3-Propanediamine | cytosol | 4.1.1.86 | - | -